Salmonella infection - Alligator sinensis (Chinese alligator)
KEGG pathway asn05132
Organism: Alligator sinensis (Chinese alligator) (Eukaryotes > Animals > Reptiles > Crocodylia)
Genes are placed on KEGG's reference pathway by orthology. The organism may not use every step.
Class: Human Diseases > Infectious disease: bacterial

[Interactions and regulation (reference wiring, genes placed by orthology)]
- RAB5A/RAB5B/RAB5C binds PIK3C3.
- RAB7A/RAB7B binds RILP.
- RILP binds the complex of DYNC1H1 group (DYNC1H1, DYNC2H1, DYNC1I1, DYNC1I2, DYNC1LI2, DYNC1LI1, DYNC2LI1, DYNLL2, DYNLL1, DYNLRB1, DYNLT3, DYNLT1, 112551223 [DYNLRB]) + DCTN1 group (DCTN1, DCTN2, DCTN3, DCTN4, DCTN5, DCTN6, ACTR1A, ACTR10).
- The complex of DYNC1H1 group + DCTN1 group binds the complex of 102370195 [TUBA] group (102370195 [TUBA], 102370425 [TUBA], 102370581 [TUBA], 102374035 [TUBA], 102374632 [TUBA], 102375204 [TUBA], 102376560 [TUBA], 102384635 [TUBA], 102384891 [TUBA], 102387977 [TUBA], 106722873 [TUBA]) + TUBB6 group (TUBB6, TUBB3, TUBB1, TUBB, TUBB4A, 102376461 [TUBB], 102388337 [TUBB], 102388425 [TUBB]).
- RAB7A/RAB7B binds FYCO1.
- FYCO1 binds KIF5A group (KIF5A, KIF5C, KIF5B, KLC3, KLC4, KLC1).
- KIF5A group binds the complex of 102370195 [TUBA] group + TUBB6 group.
- ARL8A/ARL8B/102385029 [ARL8] binds PLEKHM2.
- PLEKHM2 activates KIF5A group.
- The complex of EXOC7 + EXOC2 + EXOC5 binds EXOC4.
- PLEKHM2 inhibits RAB9A/RAB9B.
- RAB9A/RAB9B indirectly activates M6PR.
- RAB9A/RAB9B binds GCC2.
- PFN2 group (PFN2, PFN1, PFN3, PFN4, 102372738 [PFN]) indirectly activates ACTG1 group (ACTG1, ACTBL2, ACTB, 102370707 [ACTB_G1], 102380881 [ACTB_G1]).
- FLNA indirectly activates ACTG1 group.
- The complex of ANXA2 + S100A10 binds AHNAK/102374025 [AHNAK].
- AHNAK/102374025 [AHNAK] binds ACTG1 group.
- RALA activates the complex of EXOC2 + EXOC4 + EXOC5.
- ARHGEF26 activates RHOG/ITGB1BP2.
- RHOG/ITGB1BP2 activates ELMO1/ELMO2.
- CDC42 indirectly activates NOD1 and PAK1/PAK3.
- PAK1/PAK3 activates MYO6 and RAF1 by phosphorylation.
- MYO6 indirectly activates PIK3CB group (PIK3CB, PIK3CA, PIK3CD, PIK3CG, PIK3C2B, PIK3C2G, PIK3C2A).
- PIK3CB group is linked to CYTH4 group (CYTH4, CYTH1, CYTH2, CYTH3) via Phosphatidylinositol-3,4,5-trisphosphate.
- PIK3CB group is linked to SNX9/SNX33/SNX18 via 1-Phosphatidyl-1D-myo-inositol 3,4-bisphosphate.
- SNX9/SNX33/SNX18 indirectly activates WASL and DNM2.
- CYTH4 group activates ARF6.
- ARF6 activates ARF1/102372530 [ARF1_2].
- ARF1/102372530 [ARF1_2] activates the complex of WASF3/102368224 [WASF3] + ABI1 + NCKAP1L/NCKAP1 + CYFIP2/CYFIP1/102388374 [CYFIP].
- The complex of WASF3/102368224 [WASF3] + ABI1 + NCKAP1L/NCKAP1 + CYFIP2/CYFIP1/102388374 [CYFIP] activates ACTR2 group (ACTR2, ACTR3B, ACTR3, ARPC5L, ARPC3, ARPC1B, ARPC1A, ARPC2, 102374021 [ARPC5]).
- ACTR2 group activates ACTG1 group.
- RAF1 activates MAP2K1/MAP2K2 by phosphorylation.
- MAP2K1/MAP2K2 activates MAPK1/102375250 [ERK] by phosphorylation.
- MAPK1/102375250 [ERK] activates FOS/JUN.
- FOS/JUN induces expression of 102378738 [TNF], 102369595 [IL1B]/112547978 [IL1B], IL6 and 102374630 [IL8] group (102374630 [IL8], 102374877 [IL8], 102375115 [IL8], 102375355 [IL8]).
- NOD1 activates RIPK2/102374298 [RIPK2].
- RIPK2/102374298 [RIPK2] indirectly activates the complex of NFKB1 + RELA.
- The complex of NFKB1 + RELA induces expression of 102378738 [TNF], 102369595 [IL1B]/112547978 [IL1B], IL6 and 102374630 [IL8] group.
- RHOA/102383248 [RHOA] activates ROCK2.
- RHOA/102383248 [RHOA] indirectly activates NOD1.
- ROCK2 activates FHOD1 and MYL2 group (MYL2, MYL5, MYL7, MYL9, 102386379 [MYL10], 102375720 [MYL12], 102375975 [MYL12], 102371005 [MYLPF]) by phosphorylation.
- 102384525 [RAC1] indirectly activates NOD1 and PAK1/PAK3.
- 102384525 [RAC1] activates the complex of WASF3/102368224 [WASF3] + ABI1 + NCKAP1L/NCKAP1 + CYFIP2/CYFIP1/102388374 [CYFIP].
- HSP90AB1/HSP90AA1/HSP90B1 activates RIPK2/102374298 [RIPK2].
- CSE1L activates KPNA1/KPNA3/KPNA4.
- KPNA1/KPNA3/KPNA4 activates the complex of NFKB1 + RELA.
- 102373602 [PKN1] indirectly inhibits the complex of NFKB1 + RELA.
- The complex of LY96 + TLR4 activates the complex of MYD88 + TIRAP.
- The complex of MYD88 + TIRAP activates IRAK1/IRAK4.
- IRAK1/IRAK4 activates TRAF6.
- TRAF6 activates the complex of MAP3K7 + TAB1/TAB2/TAB3.
- The complex of MAP3K7 + TAB1/TAB2/TAB3 activates the complex of IKBKB + CHUK + IKBKG, MAP2K3/MAP2K6 and MAP2K4/MAP2K7 by phosphorylation.
- The complex of IKBKB + CHUK + IKBKG phosphorylates NFKBIA and RPS3.
- NFKBIA dissociates from the complex of NFKB1 + RELA.
- RPS3 activates the complex of NFKB1 + RELA.
- MAP2K4/MAP2K7 activates MAPK9/MAPK8/102374542 [JNK] by phosphorylation.
- MAPK9/MAPK8/102374542 [JNK] activates FOS/JUN by phosphorylation.
- MAP2K3/MAP2K6 activates MAPK1/102375250 [ERK] and MAPK12 group (MAPK12, MAPK11, MAPK13, MAPK14) by phosphorylation.
- MAPK12 group activates FOS/JUN.
- The complex of TLR2 group (TLR2, 102368346 [TLR2], 102383734 [TLR2], 102384063 [TLR2]) + 102371494 [TLR6]/102373745 [TLR6] activates the complex of MYD88 + TIRAP.
- The complex of MYD88 + TIRAP activates IRAK1/IRAK4.
- The complex of SKP1 + FBXO22 activates NFKBIA by ubiquitination.
- TLR5/102387718 [TLR5] activates MYD88.
- MYD88 activates IRAK1/IRAK4.
- HRAS activates RAF1.
- CTNNB1 activates TCF7 group (TCF7, TCF7L1, TCF7L2, LEF1).
- TCF7 group induces expression of MYC.
- 102378738 [TNF] activates TNFRSF1A.
- TNFRSF1A activates the complex of B3GNT9 + TRAF2 + RIPK1 + 102368067 [BIRC2_3].
- The complex of B3GNT9 + TRAF2 + RIPK1 + 102368067 [BIRC2_3] activates the complex of MAP3K7 + TAB1/TAB2/TAB3 and FADD.
- The complex of B3GNT9 + TRAF2 + RIPK1 + 102368067 [BIRC2_3] activates RIPK3 by phosphorylation.
- FADD activates 102384848 [CASP8]/102385102 [CASP8].
- 102384848 [CASP8]/102385102 [CASP8] activates CASP3 and CASP7/102369935 [CASP7].
- RIPK3 activates MLKL by phosphorylation.
- GAPDH activates the complex of B3GNT9 + TRAF2 + RIPK1 + 102368067 [BIRC2_3].
- RHOB/RHOH/102383473 [RHOB] indirectly activates AKT1/AKT2/AKT3.
- AKT1/AKT2/AKT3 indirectly inhibits CASP3.
- TRAF6 indirectly inhibits BCL2.
- TRAF6 indirectly activates BAX/BAK1.
- BAX/BAK1 indirectly activates 102379965 [CYC]/102383053 [CYC].
- TNFSF10 activates TNFRSF10B/102368783 [TNFRSF10A_B].
- TNFRSF10B/102368783 [TNFRSF10A_B] activates FADD.
- 102388542 [NAIP]/102388792 [NAIP] activates NLRC4.
- NLRC4 activates the complex of 102373125 [PYCARD] + 102373345 [CASP1].
- The complex of 102373125 [PYCARD] + 102373345 [CASP1] indirectly activates 102373345 [CASP1].
- 102373345 [CASP1] activates IL18 and 102369595 [IL1B]/112547978 [IL1B].
- AKT1/AKT2/AKT3 indirectly inhibits the complex of 102373125 [PYCARD] + 102373345 [CASP1].
- 102383266 [NLRP3] activates the complex of 102373125 [PYCARD] + 102373345 [CASP1].
- 102384525 [RAC1] indirectly activates 102373345 [CASP1].
- 102373345 [CASP1] indirectly activates 102373345 [CASP1].

[Genes]
- GAPDH (102388535): glyceraldehyde-3-phosphate dehydrogenase [K00134; EC 1.2.1.12]
- PIK3C3 (102374393): phosphatidylinositol 3-kinase catalytic subunit type 3 isoform X2 [K00914; EC 2.7.1.137]
- PIK3CB (102372482): phosphatidylinositol 4,5-bisphosphate 3-kinase catalytic subunit beta isoform isoform X1 [K00922; EC 2.7.1.153]
- PIK3CA (102387818): phosphatidylinositol 4,5-bisphosphate 3-kinase catalytic subunit alpha isoform [K00922; EC 2.7.1.153]
- PIK3CD (102388304): phosphatidylinositol 4,5-bisphosphate 3-kinase catalytic subunit delta isoform isoform X1 [K00922; EC 2.7.1.153]
- PIK3C2B (102380020): phosphatidylinositol 4-phosphate 3-kinase C2 domain-containing subunit beta isoform X1 [K00923; EC 2.7.1.154]
- PIK3C2G (102382160): phosphatidylinositol 4-phosphate 3-kinase C2 domain-containing subunit gamma [K00923; EC 2.7.1.154]
- PIK3C2A (102387688): LOW QUALITY PROTEIN: phosphatidylinositol 4-phosphate 3-kinase C2 domain-containing subunit alpha [K00923; EC 2.7.1.154]
- 102373345: caspase-1-like isoform X2 [K01370; EC 3.4.22.36]
- CTNNB1 (102386205): catenin beta 1 [K02105]
- BAX (102384471): apoptosis regulator BAX isoform X1 [K02159]
- BCL2 (102370035): apoptosis regulator Bcl-2 isoform X1 [K02161]
- CASP3 (102383553): caspase-3 [K02187; EC 3.4.22.56]
- FADD (102377608): FAS-associated death domain protein [K02373]
- NFKB1 (102369946): nuclear factor NF-kappa-B p105 subunit isoform X1 [K02580]
- TCF7 (102383175): transcription factor 7 isoform X6 [K02620]
- HRAS (102380807): GTPase HRas [K02833]
- RIPK1 (102367941): receptor-interacting serine/threonine-protein kinase 1 isoform X1 [K02861; EC 2.7.11.1]
- RPS3 (102372296): small subunit ribosomal protein S3e [K02985]
- SKP1 (102382934): S-phase kinase-associated protein 1 [K03094]
- 102378738: tumor necrosis factor [K03156]
- TNFRSF1A (102378637): tumor necrosis factor receptor superfamily member 1A [K03158]
- B3GNT9 (102386161): UDP-GlcNAc:betaGal beta-1,3-N-acetylglucosaminyltransferase 9 isoform X2 [K03171]
- TRAF2 (102384689): TNF receptor-associated factor 2 isoform X1 [K03173; EC 2.3.2.27]
- TRAF6 (102368234): TNF receptor-associated factor 6 isoform X1 [K03175; EC 2.3.2.27]
- TXN2 (102378061): thioredoxin [K03671]
- TXN (102383368): thioredoxin [K03671]
- HSP90AB1 (102369112): heat shock protein HSP 90-beta [K04079]
- HSP90AA1 (102379894): heat shock protein HSP 90-alpha [K04079]
- RAF1 (102374398): RAF proto-oncogene serine/threonine-protein kinase isoform X1 [K04366; EC 2.7.11.1]
- MAP2K1 (102373880): dual specificity mitogen-activated protein kinase kinase 1 [K04368; EC 2.7.12.2]
- MAP2K2 (102375508): dual specificity mitogen-activated protein kinase kinase 2 [K04369; EC 2.7.12.2]
- 102375250: glycogen synthase kinase-3 alpha-like [K04371; EC 2.7.11.24]
- MAPK1 (102376690): mitogen-activated protein kinase 1 [K04371; EC 2.7.11.24]
- MYC (102370393): myc proto-oncogene protein [K04377]
- FOS (102385076): proto-oncogene c-Fos [K04379]
- 102384525: ras-related C3 botulinum toxin substrate 1 isoform X2 [K04392]
- CDC42 (102385507): cell division control protein 42 homolog isoform X1 [K04393]
- 102369935: caspase-3-like [K04397; EC 3.4.22.60]
- CASP7 (102375360): caspase-7 isoform X1 [K04397; EC 3.4.22.60]
- 102384848: caspase-8-like [K04398; EC 3.4.22.61]
- 102385102: caspase-8-like [K04398; EC 3.4.22.61]
- TAB1 (102378385): TGF-beta-activated kinase 1 and MAP3K7-binding protein 1 isoform X1 [K04403]
- TAB2 (102386987): TGF-beta-activated kinase 1 and MAP3K7-binding protein 2 [K04404]
- PAK1 (102367767): serine/threonine-protein kinase PAK 1 isoform X1 [K04409; EC 2.7.11.1]
- MAP3K7 (102386999): mitogen-activated protein kinase kinase kinase 7 isoform X2 [K04427; EC 2.7.11.25]
- MAP2K4 (102379245): dual specificity mitogen-activated protein kinase kinase 4 [K04430; EC 2.7.12.2]
- MAP2K7 (102372350): dual specificity mitogen-activated protein kinase kinase 7 isoform X1 [K04431; EC 2.7.12.2]
- MAP2K3 (102383945): dual specificity mitogen-activated protein kinase kinase 3 isoform X1 [K04432; EC 2.7.12.2]
- MAP2K6 (102373782): dual specificity mitogen-activated protein kinase kinase 6 isoform X1 [K04433; EC 2.7.12.2]
- FLNA (102370975): filamin-A isoform X1 [K04437]
- 102374542: mitogen-activated protein kinase 10 isoform X6 [K04440; EC 2.7.11.24]
- MAPK9 (102376040): mitogen-activated protein kinase 9 isoform X2 [K04440; EC 2.7.11.24]
- MAPK8 (102376154): mitogen-activated protein kinase 8 isoform X1 [K04440; EC 2.7.11.24]
- MAPK12 (102374196): mitogen-activated protein kinase 12 isoform X1 [K04441; EC 2.7.11.24]
- MAPK11 (102375835): mitogen-activated protein kinase 11 [K04441; EC 2.7.11.24]
- MAPK13 (102375954): mitogen-activated protein kinase 13 isoform X1 [K04441; EC 2.7.11.24]
- MAPK14 (102376541): mitogen-activated protein kinase 14 isoform X1 [K04441; EC 2.7.11.24]
- JUN (102374896): transcription factor AP-1 [K04448]
- AKT1 (102372104): RAC-alpha serine/threonine-protein kinase isoform X1 [K04456; EC 2.7.11.1]
- AKT2 (102388207): RAC-beta serine/threonine-protein kinase [K04456; EC 2.7.11.1]
- AKT3 (102388514): RAC-gamma serine/threonine-protein kinase isoform X2 [K04456; EC 2.7.11.1]
- CHUK (102374729): inhibitor of nuclear factor kappa-B kinase subunit alpha [K04467; EC 2.7.11.10]
- TCF7L1 (102382172): transcription factor 7-like 1 [K04490]
- TCF7L2 (102373887): transcription factor 7-like 2 isoform X17 [K04491]
- LEF1 (102385539): lymphoid enhancer-binding factor 1 [K04492]
- RHOA (102377583): transforming protein RhoA [K04513]
- 102383248: transforming protein RhoA-like [K04513]
- 102369595: LOW QUALITY PROTEIN: interleukin-1 beta [K04519]
- 112547978: interleukin-1 beta-like [K04519]
- DCTN1 (102372864): dynactin subunit 1 isoform X2 [K04648]
- TNFSF10 (102371031): tumor necrosis factor ligand superfamily member 10 isoform X1 [K04721]
- 102368783: tumor necrosis factor receptor superfamily member 10A/B [K04722]
- TNFRSF10B (102378076): tumor necrosis factor receptor superfamily member 10A/B [K04722]
- MYD88 (102372553): myeloid differentiation primary response protein MyD88 [K04729]
- IRAK1 (102374837): interleukin-1 receptor-associated kinase 1 isoform X1 [K04730; EC 2.7.11.1]
- IRAK4 (102375747): interleukin-1 receptor-associated kinase 4 isoform X1 [K04733; EC 2.7.11.1]
- NFKBIA (102381268): NF-kappa-B inhibitor alpha [K04734]
- RELA (102377458): transcription factor p65 [K04735]
- LY96 (106722049): lymphocyte antigen 96 [K05400]
- TIRAP (106722059): toll-interleukin 1 receptor (TIR) domain-containing adaptor protein [K05403]
- IL6 (102377828): interleukin-6 [K05405]
- IL18 (102369831): interleukin 18 [K05482]
- ACTG1 (102368398): actin, cytoplasmic 2 isoform X1 [K05692]
- 102370707: actin, cytoplasmic type 5-like [K05692]
- ACTBL2 (102379762): beta-actin-like protein 2 isoform X1 [K05692]
- 102380881: actin, cytoplasmic type 5 [K05692]
- ACTB (102386754): actin, cytoplasmic 1 [K05692]
- PAK3 (102383228): LOW QUALITY PROTEIN: serine/threonine-protein kinase PAK 3 [K05733; EC 2.7.11.1]
- CYFIP2 (102374475): cytoplasmic FMR1-interacting protein 2 [K05749]
- CYFIP1 (102385086): LOW QUALITY PROTEIN: cytoplasmic FMR1-interacting protein 1 [K05749]
- 102388374: cytoplasmic FMR1-interacting protein 2 [K05749]
- NCKAP1L (102378492): NCK-associated protein 1 [K05750]
- NCKAP1 (102384278): NCK-associated protein 1 [K05750]
- 102374021: actin-related protein 2/3 complex subunit 5 [K05754]
- ARPC5L (102381366): actin-related protein 2/3 complex subunit 5-like protein [K05754]
- ARPC3 (102376990): actin-related protein 2/3 complex subunit 3 [K05756]
- ARPC1B (102385430): actin-related protein 2/3 complex subunit 1B [K05757]
- ARPC1A (102385672): actin-related protein 2/3 complex subunit 1A [K05757]
- ARPC2 (102388556): actin-related protein 2/3 complex subunit 2 [K05758]
- 102372738: profilin-1-like [K05759]
- PFN2 (102373024): profilin-2 [K05759]
- PFN1 (102377989): profilin-1 [K05759]
- PFN3 (102380160): profilin-3 [K05759]
- PFN4 (102387357): profilin-4 isoform X1 [K05759]
- 102373602: serine/threonine-protein kinase N1 [K06071; EC 2.7.11.13]
- 102368224: wiskott-Aldrich syndrome protein family member 3-like [K06083]
- WASF3 (102384701): wiskott-Aldrich syndrome protein family member 3 isoform X1 [K06083]
- EXOC4 (102373083): exocyst complex component 4 [K06111]
- PTPRC (102377892): receptor-type tyrosine-protein phosphatase C isoform X7 [K06478; EC 3.1.3.48]
- PODXL (102370598): podocalyxin-like [K06817]
- EXOC7 (102382943): exocyst complex component 7 isoform X6 [K07195]
- IKBKB (102377560): inhibitor of nuclear factor kappa-B kinase subunit beta [K07209; EC 2.7.11.10]
- IKBKG (102374662): NF-kappa-B essential modulator [K07210]
- 102370195: tubulin alpha-3 chain-like isoform X1 [K07374]
- 102370425: tubulin alpha-3 chain [K07374]
- 102370581: tubulin alpha-3 chain isoform X1 [K07374]
- 102374035: tubulin alpha-8 chain isoform X1 [K07374]
- 102374632: tubulin alpha-8 chain isoform X1 [K07374]
- 102375204: tubulin alpha-4 chain-like [K07374]
- 102376560: tubulin alpha-3 chain-like isoform X2 [K07374]
- 102384635: LOW QUALITY PROTEIN: tubulin alpha-1A chain [K07374]
- 102384891: tubulin alpha-1B chain [K07374]
- 102387977: tubulin alpha-4A chain [K07374]
- 106722873: tubulin alpha chain-like [K07374]
- TUBB6 (102368995): tubulin beta-6 chain isoform X1 [K07375]
- TUBB3 (102373738): tubulin beta-3 chain [K07375]
- 102376461: tubulin beta chain [K07375]
- TUBB1 (102380330): tubulin beta-1 chain isoform X2 [K07375]
- TUBB (102382532): tubulin beta chain [K07375]
- TUBB4A (102384104): tubulin beta-4A chain [K07375]
- 102388337: tubulin beta-2 chain [K07375]
- 102388425: tubulin beta chain-like [K07375]
- RALA (102378520): ras-related protein Ral-A [K07834]
- 102383473: Ras homolog gene family, member B [K07856]
- RHOB (102383963): Ras homolog gene family, member B [K07856]
- RHOG (102375987): rho-related GTP-binding protein RhoG [K07863]
- ITGB1BP2 (102377493): integrin beta-1-binding protein 2 isoform X6 [K07863]
- RHOJ (102371542): rho-related GTP-binding protein RhoJ isoform X2 [K07864]
- RHOH (102388532): Ras homolog gene family, member H [K07873]
- RAB5A (102388201): ras-related protein Rab-5A [K07887]
- RAB5B (102387725): ras-related protein Rab-5B [K07888]
- RAB5C (102377004): ras-related protein Rab-5C [K07889]
- RAB7A (102379751): ras-related protein Rab-7a [K07897; EC 3.6.5.2]
- RAB7B (102374402): ras-related protein Rab-7b [K07898]
- RAB9A (102375714): ras-related protein Rab-9A [K07899]
- RAB9B (102381150): ras-related protein Rab-9B [K07900]
- ARF1 (102368454): ADP-ribosylation factor 1 [K07937]
- 102372530: ADP-ribosylation factor 2 [K07937]
- ARF6 (102379674): ADP-ribosylation factor 6 [K07941]
- ARL8A (102369931): ADP-ribosylation factor-like protein 8A [K07955]
- ARL8B (102378785): ADP-ribosylation factor-like protein 8B [K07955]
- 102385029: ADP-ribosylation factor-like protein 8B isoform X1 [K07955]
- NOD1 (102385732): nucleotide-binding oligomerization domain-containing protein 1 [K08727]
- 102379965: cytochrome c, somatic-like [K08738]
- 102383053: cytochrome c [K08738]
- 102374298: receptor-interacting serine/threonine-protein kinase 2-like [K08846; EC 2.7.11.1]
- RIPK2 (102380156): receptor-interacting serine/threonine-protein kinase 2 [K08846; EC 2.7.11.1]
- RIPK3 (102384398): receptor-interacting serine/threonine-protein kinase 3 isoform X1 [K08847; EC 2.7.11.1]
- MLKL (102387916): mixed lineage kinase domain-like protein [K08849; EC 2.7.11.1]
- HSP90B1 (102367863): endoplasmin [K09487]
- 102374630: interleukin-8-like [K10030]
- 102374877: interleukin-8-like [K10030]
- 102375115: interleukin-8-like [K10030]
- 102375355: interleukin-8-like [K10030]
- M6PR (102374593): cation-dependent mannose-6-phosphate receptor [K10089]
- TLR2 (102368109): toll-like receptor 2 [K10159]
- 102368346: toll-like receptor 2 type-2 [K10159]
- 102383734: toll-like receptor 2 [K10159]
- 102384063: toll-like receptor 2 [K10159]
- TLR4 (102383551): LOW QUALITY PROTEIN: toll-like receptor 4 [K10160]
- TLR5 (102380505): toll-like receptor 5 [K10168]
- 102387718: toll-like receptor 5 [K10168]
- 102371494: toll-like receptor 1 [K10169]
- 102373745: toll-like receptor 1 [K10169]
- FBXO22 (102386021): F-box only protein 22 isoform X1 [K10302]
- MYL2 (102375176): myosin regulatory light chain 2, ventricular\/cardiac muscle isoform [K10351]
- MYO6 (102386003): unconventional myosin-VI isoform X1 [K10358]
- KIF5A (102368825): kinesin heavy chain [K10396; EC 5.6.1.3]
- KIF5C (102370742): kinesin heavy chain isoform X1 [K10396; EC 5.6.1.3]
- KIF5B (102381992): kinesin-1 heavy chain [K10396; EC 5.6.1.3]
- KLC3 (102368899): kinesin light chain 3 isoform X2 [K10407]
- KLC4 (102382439): kinesin light chain 4 isoform X2 [K10407]
- KLC1 (102385257): kinesin light chain 1 isoform X1 [K10407]
- DYNC1H1 (102369360): cytoplasmic dynein 1 heavy chain 1 [K10413]
- DYNC2H1 (102382793): LOW QUALITY PROTEIN: cytoplasmic dynein 2 heavy chain 1 [K10414]
- DYNC1I1 (102371913): cytoplasmic dynein 1 intermediate chain 1 isoform X1 [K10415]
- DYNC1I2 (102382554): cytoplasmic dynein 1 intermediate chain 2 isoform X1 [K10415]
- DYNC1LI2 (102368289): cytoplasmic dynein 1 light intermediate chain 2 [K10416]
- DYNC1LI1 (102383377): cytoplasmic dynein 1 light intermediate chain 1 [K10416]
- DYNC2LI1 (102379110): cytoplasmic dynein 2 light intermediate chain 1 isoform X2 [K10417]
- DYNLL2 (102371179): dynein light chain 2, cytoplasmic [K10418]
- DYNLL1 (102371636): dynein light chain 1, cytoplasmic [K10418]
- DYNLRB1 (102377536): dynein light chain roadblock-type 1 [K10419]
- 112551223: dynein light chain roadblock-type 2-like [K10419]
- DYNLT3 (102372770): dynein light chain Tctex-type 3 [K10420]
- DYNLT1 (102381635): dynein light chain Tctex-type 1 isoform X2 [K10420]
- DCTN2 (102369088): dynactin subunit 2 [K10424]
- DCTN3 (102370728): dynactin subunit 3 [K10425]
- DCTN4 (102369981): dynactin subunit 4 isoform X1 [K10426]
- DCTN5 (102369918): dynactin subunit 5 [K10427]
- DCTN6 (102384382): dynactin subunit 6 [K10428]
- ELMO1 (102371150): engulfment and cell motility protein 1 [K12366]
- MYL5 (102369711): myosin light chain 5 [K12753]
- MYL7 (102382424): myosin regulatory light chain 2, atrial isoform isoform X1 [K12754]
- MYL9 (102381896): myosin regulatory light polypeptide 9 [K12755]
- 102386379: myosin regulatory light chain 2B, cardiac muscle isoform [K12756]
- 102375720: myosin regulatory light chain 2, smooth muscle minor isoform-like isoform X2 [K12757]
- 102375975: myosin regulatory light chain 2, smooth muscle minor isoform isoform X1 [K12757]
- 102371005: myosin regulatory light chain 2, skeletal muscle isoform [K12758]
- TAB3 (102371547): TAK1-binding protein 3 [K12793]
- 102373125: apoptosis-associated speck-like protein containing a CARD [K12799]
- 102383266: NACHT, LRR and PYD domains-containing protein 3-like [K12800]
- NLRC4 (102380000): NLR family CARD domain-containing protein 4 [K12805]
- 102388542: LOW QUALITY PROTEIN: baculoviral IAP repeat-containing protein 1-like [K12807]
- 102388792: LOW QUALITY PROTEIN: baculoviral IAP repeat-containing protein 1-like [K12807]
- ARHGEF26 (102386634): rho guanine nucleotide exchange factor 26 isoform X1 [K13744]
- RILP (112551765): LOW QUALITY PROTEIN: rab-interacting lysosomal protein [K13883]
- BAK1 (102374149): bcl-2 homologous antagonist/killer isoform X1 [K14021]
- PLEKHM2 (102379429): pleckstrin homology domain-containing family M member 2 isoform X1 [K15348]
- 102368067: inhibitor of apoptosis protein-like [K16060]
- ACTR1A (102371467): alpha-centractin isoform X1 [K16575]
- ACTR10 (102373400): actin-related protein 10 [K16576]
- ANXA2 (102383196): annexin A2 [K17092]
- ACTR2 (102373979): actin-related protein 2 isoform X2 [K17260]
- S100A10 (102383833): protein S100-A10 [K17274]
- ROCK2 (102371812): rho-associated protein kinase 2 isoform X1 [K17388; EC 2.7.11.39]
- EXOC2 (102369634): exocyst complex component 2 isoform X1 [K17637]
- SNX9 (102371896): sorting nexin-9 isoform X1 [K17923]
- SNX33 (102373829): sorting nexin-33 isoform X1 [K17923]
- SNX18 (102380867): sorting nexin-18 [K17923]
- CSE1L (102382113): exportin-2 isoform X1 [K18423]
- CYTH4 (102376619): cytohesin-4 [K18441]
- CYTH1 (102382523): cytohesin-1 isoform X1 [K18441]
- CYTH2 (102382684): cytohesin-2 isoform X4 [K18441]
- CYTH3 (102384457): cytohesin-3 [K18441]
- ACTR3B (102379829): actin-related protein 3B isoform X1 [K18584]
- ACTR3 (102385900): actin-related protein 3 [K18584]
- ELMO2 (102373178): engulfment and cell motility protein 2 [K18985]
- EXOC5 (102376096): exocyst complex component 5 isoform X1 [K19984]
- VPS11 (102385814): vacuolar protein sorting-associated protein 11 homolog [K20179]
- VPS16 (102376666): vacuolar protein sorting-associated protein 16 homolog isoform X1 [K20180]
- VPS18 (102385276): vacuolar protein sorting-associated protein 18 homolog [K20181]
- VPS33A (102374526): vacuolar protein sorting-associated protein 33A [K20182]
- VPS39 (102384464): vam6/Vps39-like protein [K20183]
- VPS41 (102380395): vacuolar protein sorting-associated protein 41 homolog [K20184]
- GCC2 (102369940): GRIP and coiled-coil domain-containing protein 2 isoform X3 [K20282]
- PIK3CG (102381149): phosphatidylinositol 4,5-bisphosphate 3-kinase catalytic subunit gamma isoform isoform X1 [K21289; EC 2.7.1.153]
- FYCO1 (102387425): FYVE and coiled-coil domain-containing protein 1 isoform X1 [K21954]
- PLEKHM1 (102370239): LOW QUALITY PROTEIN: pleckstrin homology domain-containing family M member 1 [K23282]
- DNM2 (102388259): dynamin-2 isoform X6 [K23484; EC 3.6.5.5]
- KPNA3 (102373291): importin subunit alpha-4 [K23583]
- KPNA4 (102380904): importin subunit alpha-3 isoform X2 [K23583]
- WASL (102383791): neural Wiskott-Aldrich syndrome protein [K23612]
- ABI1 (102384695): abl interactor 1 [K23649]
- 102374025: neuroblast differentiation-associated protein AHNAK [K23934]
- AHNAK (102386617): neuroblast differentiation-associated protein AHNAK [K23934]
- ACBD3 (102374952): Golgi resident protein GCP60 [K23935]
- FHOD1 (102380570): FH1\/FH2 domain-containing protein 1 [K23938]
- KPNA1 (102381358): importin subunit alpha-5 isoform X1 [K23940]
